Organism: Trichosporon asahii var. asahii CBS 8904. Proteins placed by automatic annotation (unreviewed entries).

Sub-pathway: phosphatidylglycerol from CDP-diacylglycerol
Step 1 of 2: CDP-diacylglycerol--glycerol-3-phosphate 1-phosphatidyltransferase (EC 2.7.8.5). Genes: A1Q2_07999 (K1VLV7)
  a CDP-1,2-diacyl-sn-glycerol + sn-glycerol 3-phosphate = a 1,2-diacyl-sn-glycero-3-phospho-(1'-sn-glycero-3'-phosphate) + CMP + H(+) [RHEA:12593]

Pathway: phosphatidylglycerol biosynthesis (phospholipid metabolism) in Trichosporon asahii var. asahii CBS 8904.
